EMBL GEMs Lactobacillus oryzae JCM 18671 SG293: Carbohydrates and related molecules
Organism: Lactobacillus oryzae JCM 18671 SG293
6 reactions and 6 genes.
The model file names no subsystems; reactions are grouped by the subsystem or pathway that their identifiers have in BiGG, VMH, KEGG or MetaCyc, so a group may be only a fragment of its pathway.

1. Arabinose reductase, EC 1.1.1.2, 1.1.1.21
   L-Arabinose + H+ + NADPH <-> NADP+ + L Arabinitol  (cytosol)
   Genes: WP_034526361.1

2. Glyoxalate carboligase, EC 4.1.1.47
   2 Glyoxylate + H+ -> CO2 + 2 Hydroxy 3 oxopropanoate  (cytosol)
   Genes: WP_034529416.1

3. 2 hydroxy 3 oxopropionate reductase  NAD, EC 1.1.1, 1.1.1.60
   (R)-Glycerate + NAD+ <-> H+ + NADH + 2 Hydroxy 3 oxopropanoate  (cytosol)
   Genes: WP_034527174.1

4. Gluconokinase, EC 2.7.1.12
   ATP + D Gluconate -> 6-Phospho-D-gluconate + ADP + H+  (cytosol)
   Genes: WP_034529064.1

5. Maltodextrin glucosidase  dextrin
   2 H2O + Dextrin -> 2 D-Glucose  (cytosol)
   Genes: WP_034526056.1

6. B phosphoglucomutase, EC 5.4.2.6
   Beta D glucose 6 phosphate <-> Beta D Glucose 1 phosphate  (cytosol)
   Genes: WP_034526028.1